Pentose phosphate pathway in Planktothrix serta PCC 8927

Class: Carbohydrate degradation. Proteins placed by automatic annotation (unreviewed entries).

Sub-pathway: D-ribose 5-phosphate from D-ribulose 5-phosphate (non-oxidative stage)
Step 1 of 1: ribose-5-phosphate isomerase (EC 5.3.1.6). Genes: rpiA (PL8927_170055, A0A7Z9DV21)
  aldehydo-D-ribose 5-phosphate = D-ribulose 5-phosphate [RHEA:14657]

Sub-pathway: D-glyceraldehyde 3-phosphate and beta-D-fructose 6-phosphate from D-ribose 5-phosphate and D-xylulose 5-phosphate (non-oxidative stage)
Step 2 of 3: transaldolase (EC 2.2.1.2). Genes: talB (PL8927_780044, A0A7Z9BV77)
  D-sedoheptulose 7-phosphate + D-glyceraldehyde 3-phosphate = D-erythrose 4-phosphate + beta-D-fructose 6-phosphate [RHEA:17053]

Sub-pathway: D-ribulose 5-phosphate from D-glucose 6-phosphate (oxidative stage)
Step 1 of 3: glucose-6-phosphate dehydrogenase (NADP(+)) (EC 1.1.1.49); glucose-6-phosphate dehydrogenase [NAD(P)(+)] (EC 1.1.1.363). Genes: zwf (PL8927_270274, A0A7Z9BPP7)
  D-glucose 6-phosphate + NADP(+) = 6-phospho-D-glucono-1,5-lactone + NADPH + H(+) [RHEA:15841]
Step 2 of 3: 6-phosphogluconolactonase (EC 3.1.1.31). Genes: pgl (PL8927_900202, A0A7Z9C007)
  6-phospho-D-glucono-1,5-lactone + H2O = 6-phospho-D-gluconate + H(+) [RHEA:12556]
Step 3 of 3: phosphogluconate dehydrogenase (NADP(+)-dependent, decarboxylating) (EC 1.1.1.44). Genes: gnd (PL8927_480010, A0A7Z9BR95)
  6-phospho-D-gluconate + NADP(+) = D-ribulose 5-phosphate + CO2 + NADPH [RHEA:10116]
